Nucleotide Salvage Pathway in Thiomicrospira pelophila DSM 1534
Subsystem of EMBL GEMs Thiomicrospira pelophila DSM 1534, a genome-scale metabolic model of Thiomicrospira pelophila DSM 1534. It holds 67 reactions and 44 genes.
The model file names no subsystems; reactions are grouped by the subsystem or pathway that their identifiers have in BiGG, VMH, KEGG or MetaCyc, so a group may be only a fragment of its pathway.

- AMP + ATP ⇌ 2 ADP in the cytosol. Adenylate kinase (EC 2.7.4.3), encoded by WP_029933521.1.
- AMP + GTP ⇌ ADP + GDP in the cytosol. Adentylate kinase (GTP) (EC 2.7.4.4), encoded by WP_029933521.1.
- ATP → CAMP + Diphosphate in the cytosol. Adenylate cyclase (EC 4.6.1.1), encoded by WP_029935711.1 or WP_051678436.1.
- CAMP + H2O → AMP + H+ in the cytosol. 3',5'-cyclic-nucleotide phosphodiesterase (EC 3.1.4.53), encoded by WP_029935956.1.
- Adenine + 5-Phospho-alpha-D-ribose 1-diphosphate → AMP + Diphosphate in the cytosol. Adenine phosphoribosyltransferase (EC 2.4.2.8), encoded by WP_029933413.1.
- 2 ATP + H+ → P1,P4-Bis(5'-adenosyl) tetraphosphate + Diphosphate in the cytosol. Ap4A synthetase (EC 2.7.7), encoded by WP_029935080.1.
- P1,P4-Bis(5'-adenosyl) tetraphosphate + H2O → 2 ADP + 2 H+ in the cytosol. Ap4A hydrolase (EC 3.6.1.41), encoded by WP_029935532.1.
- ATP + H+ + H2O → ITP + Ammonium in the cytosol. ATP amine hydrolysis (spontaneous) (EC 3.5.4.18), spontaneous (no gene).
- AMP + ITP ⇌ ADP + IDP in the cytosol. Adentylate kinase (ITP), encoded by WP_029933521.1.
- H2O + ITP → H+ + IDP + Phosphate in the cytosol. Nucleoside-triphosphatase (ITP) (EC 3.6.1.5), encoded by WP_029935914.1.
- H2O + ITP → H+ + IMP + Diphosphate in the cytosol. Nucleoside triphosphate pyrophosphorylase (itp) (EC 3.6.1.8), encoded by WP_029933529.1.
- H2O + IMP → Inosine + Phosphate in the cytosol. 5'-nucleotidase (IMP) (EC 3.1.3.5), encoded by WP_029934599.1.
- ATP + Inosine → ADP + H+ + IMP in the cytosol. Insosine kinase (EC 2.7.1.73), no gene assigned.
- Cytosine + H+ + H2O → Ammonium + Uracil in the cytosol. Cytosine deaminase (EC 3.5.4.1), encoded by WP_081836039.1.
- Deoxyuridine + Phosphate ⇌ 2-Deoxy-D-ribose 1-phosphate + Uracil in the cytosol. Deoxyuridine phosphorylase (EC 2.4.2.4), no gene assigned.
- Deoxyguanosine + Phosphate ⇌ 2-Deoxy-D-ribose 1-phosphate + Guanine in the cytosol. Purine-nucleoside phosphorylase (Deoxyguanosine) (EC 2.4.2.4), no gene assigned.
- Deoxyinosine + Phosphate ⇌ 2-Deoxy-D-ribose 1-phosphate + Hypoxanthine in the cytosol. Purine-nucleoside phosphorylase (Deoxyinosine) (EC 2.4.2.4), no gene assigned.
- Guanine + 5-Phospho-alpha-D-ribose 1-diphosphate → GMP + Diphosphate in the cytosol. Guanine phosphoribosyltransferase (EC 2.4.2.8), no gene assigned.
- ATP + GMP ⇌ ADP + GDP in the cytosol. Guanylate kinase (GMP:ATP) (EC 2.7.4.8), encoded by WP_029933602.1.
- GMP + H2O → Guanosine + Phosphate in the cytosol. 5'-nucleotidase (GMP) (EC 3.1.3.5), encoded by WP_029934599.1 or WP_029935089.1.
- ATP + Guanosine → ADP + GMP + H+ in the cytosol. Guanosine kinase (EC 2.7.1.73), no gene assigned.
- 5-Phospho-alpha-D-ribose 1-diphosphate + Uracil → Diphosphate + UMP in the cytosol. Uracil phosphoribosyltransferase (EC 2.4.2.9), encoded by WP_029933731.1.
- H2O + UMP → Phosphate + Uridine in the cytosol. 5'-nucleotidase (UMP) (EC 3.1.3.5), encoded by WP_029934599.1 or WP_029935089.1.
- ATP + UMP ⇌ ADP + UDP in the cytosol. UMP kinase (EC 2.7.4.4), encoded by WP_029934545.1 or WP_029934736.1.
- ATP + CMP ⇌ ADP + CDP in the cytosol. Cytidylate kinase (CMP) (EC 2.7.4.25), encoded by WP_029934736.1.
- ATP + CDP ⇌ ADP + CTP in the cytosol. Nucleoside-diphosphate kinase (ATP:CDP) (EC 2.7.4.6), encoded by WP_029933521.1 or WP_029935929.1.
- CTP + H2O → CDP + H+ + Phosphate in the cytosol. Nucleoside-triphosphatase (CTP) (EC 3.6.1.5), encoded by WP_029935914.1.
- CDP + Reduced thioredoxin → DCDP + H2O + Oxidized thioredoxin in the cytosol. Ribonucleoside-diphosphate reductase (CDP) (EC 1.17.4.1), encoded by WP_029933335.1 or WP_029934330.1 or (WP_029935797.1 and WP_081836012.1) or (WP_029933335.1 and WP_029935797.1 and WP_081836012.1) or (WP_029933416.1 and WP_029935797.1 and WP_081836012.1).
- ATP + DCMP ⇌ ADP + DCDP in the cytosol. Cytidylate kinase (dCMP) (EC 2.7.4.25), encoded by WP_029934736.1.
- ATP + DCDP ⇌ ADP + DCTP in the cytosol. Nucleoside-diphosphate kinase (ATP:dCDP) (EC 2.7.4.6), encoded by WP_029933521.1 or WP_029935929.1.
- DCTP + H+ + H2O → DUTP + Ammonium in the cytosol. DCTP deaminase (EC 3.5.4.13), encoded by WP_029934280.1.
- DUTP + H2O → DUMP + H+ + Diphosphate in the cytosol. DUTP diphosphatase (EC 3.6.1.23), encoded by WP_029936079.1.
- DUMP + H2O → Deoxyuridine + Phosphate in the cytosol. 5'-nucleotidase (dUMP) (EC 3.1.3.89), encoded by WP_029934599.1 or WP_029935089.1.
- ATP + Deoxyuridine → ADP + DUMP + H+ in the cytosol. Deoxyuridine kinase (ATP:Deoxyuridine) (EC 2.7.1.21), no gene assigned.
- DUMP + 5,10-Methylenetetrahydrofolate → 7,8-Dihydrofolate + DTMP in the cytosol. Thymidylate synthase (EC 2.1.1.45), encoded by WP_029933514.1 or WP_029933768.1.
- ATP + DTMP ⇌ ADP + DTDP in the cytosol. DTMP kinase (EC 2.7.4.9), encoded by WP_029935315.1.
- ATP + DTDP ⇌ ADP + DTTP in the cytosol. Nucleoside-diphosphate kinase (ATP:dTDP) (EC 2.7.4.6), encoded by WP_029933521.1 or WP_029935929.1.
- DTMP + H2O → Phosphate + Thymidine in the cytosol. 5'-nucleotidase (dTMP) (EC 3.1.3.89), encoded by WP_029934599.1 or WP_029935089.1.
- ATP + Thymidine → ADP + DTMP + H+ in the cytosol. Thymidine kinase (ATP:thymidine) (EC 2.7.1.21), no gene assigned.
- ATP + DUMP ⇌ ADP + DUDP in the cytosol. Uridylate kinase (dUMP) (EC 2.7.4.9), encoded by WP_029934545.1 or WP_029935315.1.
- ATP + DUDP ⇌ ADP + DUTP in the cytosol. Nucleoside-diphosphate kinase (ATP:dUDP) (EC 2.7.4.6), encoded by WP_029933521.1 or WP_029935929.1.
- ATP + DAMP ⇌ ADP + DADP in the cytosol. Deoxyadenylate kinase (EC 2.7.4.3), encoded by WP_029933521.1 or WP_038125826.1.
- ATP + DADP ⇌ ADP + DATP in the cytosol. Nucleoside-diphosphate kinase (ATP:dADP) (EC 2.7.4.6), encoded by WP_029933521.1 or WP_029935929.1.
- DATP + H+ + H2O → DITP + Ammonium in the cytosol. DATP amine hydrolysis (spontaneous), spontaneous (no gene).
- DITP + H2O → DIMP + H+ + Diphosphate in the cytosol. Nucleoside triphosphate pyrophosphorylase (ditp) (EC 3.6.1.66), encoded by WP_029933529.1.
- DIMP + H2O → Deoxyinosine + Phosphate in the cytosol. 5'-nucleotidase (dIMP), encoded by WP_029934599.1.
- ATP + DGMP ⇌ ADP + DGDP in the cytosol. Deoxyguanylate kinase (dGMP:ATP) (EC 2.7.4.8), encoded by WP_029933602.1.
- ATP + DGDP ⇌ ADP + DGTP in the cytosol. Nucleoside-diphosphate kinase (ATP:dGDP) (EC 2.7.4.6), encoded by WP_029933521.1 or WP_029935929.1.
- DGTP + H2O → Deoxyguanosine + Inorganic triphosphate in the cytosol. Nucleoside triphosphate tripolyhydrolase (EC 3.1.5.1), encoded by WP_029935131.1.
- 2 GTP → 2 Diphosphate + Cyclic diguanosine monophosphate in the cytosol. Diguanylate cyclase, encoded by WP_029933475.1 or WP_029933576.1 or WP_029933990.1 or WP_029934337.1 or WP_029935964.1 or WP_029936280.1 or WP_051678417.1 or WP_051678420.1 or WP_051678457.1 or WP_051678535.1 or WP_051678589.1 or WP_051678610.1 or WP_081835962.1 or WP_081835994.1.
- GTP + H+ + H2O → Ammonium + XTP in the cytosol. GTP amine hydrolysis (spontaneous), spontaneous (no gene).
- H2O + XTP → H+ + Diphosphate + Xanthosine 5'-phosphate in the cytosol. Nucleoside triphosphate pyrophosphorylase (xtp) (EC 3.6.1.66), encoded by WP_029933529.1.
- H2O + Xanthosine 5'-phosphate → Phosphate + Xanthosine in the cytosol. 5'-nucleotidase (XMP) (EC 3.1.3.5), encoded by WP_029934599.1 or WP_029935089.1.
- H2O + 5-Phosphoguanylyl(3->5)guanosine → 2 GMP + H+ in the cytosol. Linear diguanylate phosphodiesterase, no gene assigned.
- ATP + GDP ⇌ ADP + GTP in the cytosol. Nucleoside-diphosphate kinase (ATP:GDP) (EC 2.7.4.6), encoded by WP_029933521.1 or WP_029935929.1.
- ATP + UDP ⇌ ADP + UTP in the cytosol. Nucleoside-diphosphate kinase (ATP:UDP) (EC 2.7.4.6), encoded by WP_029933521.1 or WP_029935929.1.
- ATP + H+ + Nicotinate D-ribonucleotide ⇌ Deamino-NAD+ + Diphosphate in the cytosol. Nicotinate-nucleotide adenylyltransferase (EC 2.7.7.18), encoded by WP_051678485.1.
- DCMP + H2O → Deoxycytidine + Phosphate in the cytosol. 5'-nucleotidase (dCMP) (EC 3.1.3.89), encoded by WP_029934599.1 or WP_029935089.1.
- CMP + H2O → Cytidine + Phosphate in the cytosol. 5'-nucleotidase (CMP) (EC 3.1.3.91), encoded by WP_029934599.1 or WP_029935089.1.
- DAMP + H2O → Deoxyadenosine + Phosphate in the cytosol. 5'-nucleotidase (dAMP) (EC 3.1.3.89), encoded by WP_029934599.1 or WP_029935089.1.
- AMP + H2O → Adenosine + Phosphate in the cytosol. 5'-nucleotidase (AMP) (EC 3.1.3.5), encoded by WP_029934599.1 or WP_029935089.1.
- Adenosine + ATP → ADP + AMP + H+ in the cytosol. Adenosine kinase (EC 2.7.1.74), encoded by WP_029933521.1.
- DGMP + H2O → Deoxyguanosine + Phosphate in the cytosol. 5'-nucleotidase (dGMP) (EC 3.1.3.89), encoded by WP_029934599.1 or WP_029935089.1.
- GTP + H2O → GDP + H+ + Phosphate in the cytosol. Nucleoside-triphosphatase (GTP) (EC 3.6.5.6), encoded by WP_029935914.1.
- ADP + Reduced thioredoxin → DADP + H2O + Oxidized thioredoxin in the cytosol. Ribonucleoside-diphosphate reductase (ADP) (EC 1.17.4.1), encoded by WP_029933335.1 or WP_029934330.1 or (WP_029935797.1 and WP_081836012.1) or (WP_029933335.1 and WP_029935797.1 and WP_081836012.1) or (WP_029933416.1 and WP_029935797.1 and WP_081836012.1).
- GDP + Reduced thioredoxin → DGDP + H2O + Oxidized thioredoxin in the cytosol. Ribonucleoside-diphosphate reductase (GDP) (EC 1.17.4.1), encoded by WP_029933335.1 or WP_029934330.1 or (WP_029935797.1 and WP_081836012.1) or (WP_029933335.1 and WP_029935797.1 and WP_081836012.1) or (WP_029933416.1 and WP_029935797.1 and WP_081836012.1).
- Reduced thioredoxin + UDP → DUDP + H2O + Oxidized thioredoxin in the cytosol. Ribonucleoside-diphosphate reductase (UDP) (EC 1.17.4.1), encoded by WP_029933335.1 or WP_029934330.1 or (WP_029935797.1 and WP_081836012.1) or (WP_029933335.1 and WP_029935797.1 and WP_081836012.1) or (WP_029933416.1 and WP_029935797.1 and WP_081836012.1).

Genes: WP_029933521.1, WP_029935711.1, WP_051678436.1, WP_029933413.1, WP_029935532.1, WP_029935080.1, WP_081836039.1, WP_029934736.1, WP_038125826.1, WP_029934280.1, WP_029933602.1, WP_029933475.1, WP_029933576.1, WP_029933990.1, WP_029934337.1, WP_029935964.1, WP_029936280.1, WP_051678417.1, WP_051678420.1, WP_051678457.1, WP_051678535.1, WP_051678589.1, WP_051678610.1, WP_081835962.1, WP_081835994.1, WP_029935315.1, WP_029936079.1, WP_029935929.1, WP_051678485.1, WP_029934599.1, WP_029935089.1, WP_029935914.1, WP_029933529.1, WP_029935131.1, WP_029935956.1, WP_029933335.1, WP_029934330.1, WP_029935797.1, WP_081836012.1, WP_029933416.1, WP_029933514.1, WP_029933768.1, WP_029934545.1, WP_029933731.1